Organism: Brassica napus

Inferred computationally, by protein orthology, from the curated rice pathway; names of forms and residue numbers follow that pathway's proteins.

Steps (the source gives no order; links and order are inferred where one step's product is used by another):

Reaction 1: Synthesis of SAM
Inputs: L-Met + H2O + ATP
Outputs: PPi + AdoMet + Pi
Location: cytosol
Catalyst: Homologues of SAM Synthase, methionine adenosyltransferase activity (EC 2.5.1.6)
Where:
  L-Met = L-methionine zwitterion
  AdoMet = S-adenosyl-L-methionine zwitterion
  Homologues of SAM Synthase = any of LOC106450450, LOC106395982
Next: step 2

Reaction 2: Synthesis of nicotianamine
Inputs: AdoMet
Outputs: 5'-methylthioadenosine + nicotianamine
Location: cytosol
Catalyst: Homologues of NAS2, nicotianamine synthase activity (EC 2.5.1.43)
Where:
  5'-methylthioadenosine = 5'-S-methyl-5'-thioadenosine
  nicotianamine = (S,S,S)-nicotianamine
  Homologues of NAS2 = any of LOC106379260, GSBRNA2T00093679001, GSBRNA2T00136300001, GSBRNA2T00067093001, LOC106346288, GSBRNA2T00134343001, GSBRNA2T00085854001, LOC106379334, GSBRNA2T00043976001, LOC111213986, LOC106428166, GSBRNA2T00106904001, GSBRNA2T00100490001, LOC106444095, LOC106370283

Genes (17): GSBRNA2T00043976001, GSBRNA2T00067093001, GSBRNA2T00085854001, GSBRNA2T00093679001, GSBRNA2T00100490001, GSBRNA2T00106904001, GSBRNA2T00134343001, GSBRNA2T00136300001, LOC106346288, LOC106370283, LOC106379260, LOC106379334, LOC106395982, LOC106428166, LOC106444095, LOC106450450, LOC111213986

Pathway: Mugineic acid biosynthesis
Plant Reactome R-BNA-9025754

Part of: Response to iron deficiency